Organism: endosymbiont of Escarpia spicata. Proteins placed by automatic annotation (unreviewed entries).

Member: D-alanine--D-alanine ligase (EC 6.3.2.4). Genes: ddl (DIZ78_04200, A0A370DRP3)
  2 D-alanine + ATP = D-alanyl-D-alanine + ADP + phosphate + H(+) [RHEA:11224]
Member: UDP-N-acetylmuramate dehydrogenase (EC 1.3.1.98). Genes: murB (DIZ78_05065, A0A370DSB6)
  UDP-N-acetyl-alpha-D-muramate + NADP(+) = UDP-N-acetyl-3-O-(1-carboxyvinyl)-alpha-D-glucosamine + NADPH + H(+) [RHEA:12248]
Member: glutamate racemase (EC 5.1.1.3). Genes: murI (DIZ78_09930, A0A370DN80)
  L-glutamate = D-glutamate [RHEA:12813]
Member: UDP-N-acetylmuramoyl-L-alanine--D-glutamate ligase (EC 6.3.2.9). Genes: murD (DIZ78_05085, A0A370DS71)
  UDP-N-acetyl-alpha-D-muramoyl-L-alanine + D-glutamate + ATP = UDP-N-acetyl-alpha-D-muramoyl-L-alanyl-D-glutamate + ADP + phosphate + H(+) [RHEA:16429]
Member: UDP-N-acetylglucosamine 1-carboxyvinyltransferase (EC 2.5.1.7). Genes: murA (DIZ78_14700, A0A370DGF7)
  phosphoenolpyruvate + UDP-N-acetyl-alpha-D-glucosamine = UDP-N-acetyl-3-O-(1-carboxyvinyl)-alpha-D-glucosamine + phosphate [RHEA:18681]
Member: UDP-N-acetylmuramate--L-alanine ligase (EC 6.3.2.8). Genes: murC (DIZ78_05070, A0A370DS24)
  UDP-N-acetyl-alpha-D-muramate + L-alanine + ATP = UDP-N-acetyl-alpha-D-muramoyl-L-alanine + ADP + phosphate + H(+) [RHEA:23372]
Member: UDP-N-acetylmuramoyl-L-alanyl-D-glutamate--2,6-diaminopimelate ligase (EC 6.3.2.13). Genes: murE (DIZ78_05095, A0A370DSD3)
  UDP-N-acetyl-alpha-D-muramoyl-L-alanyl-D-glutamate + meso-2,6-diaminopimelate + ATP = UDP-N-acetyl-alpha-D-muramoyl-L-alanyl-gamma-D-glutamyl-meso-2,6-diaminopimelate + ADP + phosphate + H(+) [RHEA:23676]
Member: peptidoglycan glycosyltransferase (EC 2.4.99.28). Genes: DIZ78_14310 (A0A370DEW1), mrdB (DIZ78_07175, A0A370DPA3), mrcB (DIZ78_02600, A0A370DSF7), ftsW (DIZ78_05080, A0A370DTM9)
  [GlcNAc-(1->4)-Mur2Ac(oyl-L-Ala-gamma-D-Glu-L-Lys-D-Ala-D-Ala)](n)-di-trans,octa-cis-undecaprenyl diphosphate + beta-D-GlcNAc-(1->4)-Mur2Ac(oyl-L-Ala-gamma-D-Glu-L-Lys-D-Ala-D-Ala)-di-trans,octa-cis-undecaprenyl diphosphate = [GlcNAc-(1->4)-Mur2Ac(oyl-L-Ala-gamma-D-Glu-L-Lys-D-Ala-D-Ala)](n+1)-di-trans,octa-cis-undecaprenyl diphosphate + di-trans,octa-cis-undecaprenyl diphosphate + H(+) [RHEA:23708]
Member: phospho-N-acetylmuramoyl-pentapeptide-transferase (EC 2.7.8.13). Genes: mraY (DIZ78_05090, A0A370DUD1)
  UDP-N-acetyl-alpha-D-muramoyl-L-alanyl-gamma-D-glutamyl-meso-2,6-diaminopimeloyl-D-alanyl-D-alanine + di-trans,octa-cis-undecaprenyl phosphate = di-trans,octa-cis-undecaprenyl diphospho-N-acetyl-alpha-D-muramoyl-L-alanyl-D-glutamyl-meso-2,6-diaminopimeloyl-D-alanyl-D-alanine + UMP [RHEA:28386]
Member: undecaprenyldiphospho-muramoylpentapeptide beta-N-acetylglucosaminyltransferase (EC 2.4.1.227). Genes: murG (DIZ78_05075, A0A370DSA4)
  di-trans,octa-cis-undecaprenyl diphospho-N-acetyl-alpha-D-muramoyl-L-alanyl-D-glutamyl-meso-2,6-diaminopimeloyl-D-alanyl-D-alanine + UDP-N-acetyl-alpha-D-glucosamine = di-trans,octa-cis-undecaprenyl diphospho-[N-acetyl-alpha-D-glucosaminyl-(1->4)]-N-acetyl-alpha-D-muramoyl-L-alanyl-D-glutamyl-meso-2,6-diaminopimeloyl-D-alanyl-D-alanine + UDP + H(+) [RHEA:31227]
Other members. Genes: DIZ78_17460 (A0A370DD24), mviN (DIZ78_10480, A0A370DKF6), DIZ78_08755 (A0A370DMW6), DIZ78_07160 (A0A370DQ38), mrdA (DIZ78_07180, A0A370DQL9), DIZ78_02515 (A0A370DQV7), DIZ78_02605 (A0A370DQY7), ftsI (DIZ78_05100, A0A370DTX8)

Pathway: peptidoglycan biosynthesis (cell wall biogenesis) in endosymbiont of Escarpia spicata.
